Organism: Methylobacterium symbioticum. Proteins placed by automatic annotation (unreviewed entries).

Member: phosphogluconate dehydratase (EC 4.2.1.12). Genes: edd (MET9862_03665, A0A509EIM0)
  6-phospho-D-gluconate = 2-dehydro-3-deoxy-6-phospho-D-gluconate + H2O [RHEA:17277]

Pathway: Entner-Doudoroff pathway (carbohydrate metabolism) in Methylobacterium symbioticum.
